Organism: Lotus japonicus
Source: MapMan bin assignment (PLAZA 5.0)

Peroxisomal (1):
Lj5g0017900

Non-peroxisomal (6):
Lj2g0003956, Lj2g0003971, Lj2g0008923, Lj3g0011555, Lj3g0012742, Lj3g0024189

MapMan bin: Photosynthesis > photorespiration > hydroxypyruvate reductase activities
Identifier: 1.3.6
Parent bin: Photosynthesis > photorespiration
Child terms with annotated genes: Photosynthesis > photorespiration > hydroxypyruvate reductase activities > peroxisomal hydroxypyruvate reductase (HPR1) (1); Photosynthesis > photorespiration > hydroxypyruvate reductase activities > non-peroxisomal hydroxypyruvate reductase (HPR) (6)
